AGORA2 Bacillus cereus FORC 005: Cholesterol metabolism
Organism: Bacillus cereus FORC 005
4 reactions and 4 genes.

reaction | equation | compartment | EC | gene rule | PMID
Dimethylallyltranstransferase | Dimethylallyl diphosphate + Isopentenyl diphosphate → Geranyl diphosphate + Diphosphate | cytosol | 2.5.1.1 | Bacillus_cereus_FORC_005__.RAST.CDS.4150 and unknown genes | -
Geranyltranstransferase | Geranyl diphosphate + Isopentenyl diphosphate → Farnesyl diphosphate + Diphosphate | cytosol | 2.5.1.10 | Bacillus_cereus_FORC_005__.RAST.CDS.4150 and unknown genes | -
Farnesyltranstransferase | Farnesyl diphosphate + Isopentenyl diphosphate → 2-trans,6-trans,10-trans-geranylgeranyl diphosphate(3-) + Diphosphate | cytosol | 2.5.1.29 | Bacillus_cereus_FORC_005__.RAST.CDS.1460 or Bacillus_cereus_FORC_005__.RAST.CDS.1458 | -
Farnesyltranstransferase (Trans, Trans, Cis-Geranylgeranyl Diphosphate-Generating) | Farnesyl diphosphate + Isopentenyl diphosphate → Diphosphate + trans,trans,cis-Geranylgeranyl diphosphate | cytosol | 2.5.1.- | Bacillus_cereus_FORC_005__.RAST.CDS.3790 | -